Organism: Actinokineospora spheciospongiae. Proteins placed by automatic annotation (unreviewed entries).

Sub-pathway: L-cysteine from L-homocysteine and L-serine
Step 1 of 2: cystathionine beta-synthase (EC 4.2.1.22). Genes: UO65_5536 (W7IYT3)
  L-homocysteine + L-serine = L,L-cystathionine + H2O [RHEA:10112]

Pathway: L-cysteine biosynthesis (amino-acid biosynthesis) in Actinokineospora spheciospongiae.
